MapMan bin: Photosynthesis > photophosphorylation > photosystem I > PS-I complex > component PsaF
Species: Malus domestica
Database: MapMan bin assignment (PLAZA 5.0)
Identifier: 1.1.4.2.6
Parent bin: Photosynthesis > photophosphorylation > photosystem I > PS-I complex

Genes assigned to this bin (2):
- MD05G1259200
- MD10G1238800
